AGORA2 Erwinia psidii IBSBF 435: Cell wall biosynthesis
Organism: Erwinia psidii IBSBF 435
35 reactions and 21 genes.

1. glucosamine-1-phosphate N-acetyltransferase, EC 2.3.1.157
   Acetyl-CoA + D-Glucosamine 1-phosphate => N-Acetyl-D-glucosamine 1-phosphate + CoA + H+  (cytosol)
   Genes: Erwinia_psidii_IBSBF_435__.RAST.CDS.3288 and Erwinia_psidii_IBSBF_435__.RAST.CDS.3288
   MetaNetX MNXR2417

2. glutamine synthetase (uaaAgld), EC 6.3.1.2
   ATP + Ammonium + Undecaprenyl-diphospho-N-acetylmuramoyl-(N-acetylglucosamine)-L-alanyl-D-glutamyl-L-lysyl-D-alanyl-D-alanine => ADP + H+ + phosphate + Undecaprenyl-diphospho-N-acetylmuramoyl-(N-acetylglucosamine)-L-alanyl-D-glutaminyl-L-lysyl-D-alanyl-D-alanine  (cytosol)
   Genes: Erwinia_psidii_IBSBF_435__.RAST.CDS.2688
   MetaNetX MNXR83019

3. Hexadecanoyl(palmitoyl)-glycerol-3-phosphate O-acyltransferase
   Glycerol 3-phosphate + fa6coa,Iso-C16:0 CoA Isohexadecanoyl-CoA <=> 1-hexadecanoyl-sn-glycerol 3-phosphate + CoA  (cytosol)
   Genes: Erwinia_psidii_IBSBF_435__.RAST.CDS.2583 or (Erwinia_psidii_IBSBF_435__.RAST.CDS.708 and Erwinia_psidii_IBSBF_435__.RAST.CDS.4132)
   MetaNetX MNXR80496

4. phosphoglucosamine mutase, EC 5.4.2.10
   D-Glucosamine 1-phosphate <=> D-Glucosamine 6-phosphate  (cytosol)
   Genes: Erwinia_psidii_IBSBF_435__.RAST.CDS.1101
   MetaNetX MNXR4183

5. Stearoyl-glycerol-3-phosphate O-acyltransferase
   Glycerol 3-phosphate + Stearoyl-CoA (n-C18:0CoA) => 1-octadecanoyl-sn-glycerol 3-phosphate + CoA  (cytosol)
   Genes: Erwinia_psidii_IBSBF_435__.RAST.CDS.2583 or (Erwinia_psidii_IBSBF_435__.RAST.CDS.708 and Erwinia_psidii_IBSBF_435__.RAST.CDS.4132)
   MetaNetX MNXR92341

6. Tetradecanoyl-CoA(myristoyl)-glycerol-3-phosphate O-acyltransferase
   Glycerol 3-phosphate + Tetradecanoyl-CoA (n-C14:0CoA) <=> 1-tetradecanoyl-sn-glycerol 3-phosphate + CoA  (cytosol)
   Genes: Erwinia_psidii_IBSBF_435__.RAST.CDS.2583 or (Erwinia_psidii_IBSBF_435__.RAST.CDS.4132 and Erwinia_psidii_IBSBF_435__.RAST.CDS.708)
   MetaNetX MNXR28660

7. dTDP-4-amino-4,6-dideoxy-D-glucose acetyltransferase, EC 2.3.1.210
   Acetyl-CoA + dTDP-4-amino-4,6-dideoxy-D-galactose => CoA + dTDP-4-acetamido-4,6-dideoxy-D-galactose + H+  (cytosol)
   Genes: Erwinia_psidii_IBSBF_435__.RAST.CDS.1772
   MetaNetX MNXR94268

8. DTDP-4-Dehydrorhamnose 3, 5-Epimerase, EC 5.1.3.13
   dTDP-4-dehydro-6-deoxy-alpha-D-glucose(2-) => dTDP-4-dehydro-6-deoxy-L-mannose(2-)  (cytosol)
   Genes: Erwinia_psidii_IBSBF_435__.RAST.CDS.44 or Erwinia_psidii_IBSBF_435__.RAST.CDS.3136
   MetaNetX MNXR74752

9. myristoyl-lipoteichoic acid synthesis (n=24), linked, N-acetylglucosamine substituted, EC 2.7.8.-
   Myristoyllipoteichoic acid (n=24), linked, unsubstituted + 24 UDP-N-acetyl-alpha-D-glucosamine(2-) <=> 24 H+ + Myristoyllipoteichoic acid (n=24), linked, N-acetyl-D-glucosamine + 24 UDP  (cytosol)
   Genes: Erwinia_psidii_IBSBF_435__.RAST.CDS.1768
   MetaNetX MNXR67455

10. palmitoyl-lipoteichoic acid synthesis (n=24), linked, N-acetylglucosamine substituted, EC 2.7.8.-
   Palmitoyllipoteichoic acid (n=24), linked, unsubstituted + 24 UDP-N-acetyl-alpha-D-glucosamine(2-) <=> 24 H+ + Palmitoyllipoteichoic acid (n=24), linked, N-acetyl-D-glucosamine + 24 UDP  (cytosol)
   Genes: Erwinia_psidii_IBSBF_435__.RAST.CDS.1768
   MetaNetX MNXR67454

11. stearoyl-lipoteichoic acid synthesis (n=24), linked, N-acetylglucosamine substituted, EC 2.7.8.-
   Stearoyllipoteichoic acid (n=24), linked, unsubstituted + 24 UDP-N-acetyl-alpha-D-glucosamine(2-) <=> 24 H+ + Stearoyllipoteichoic acid (n=24), linked, N-acetyl-D-glucosamine + 24 UDP  (cytosol)
   Genes: Erwinia_psidii_IBSBF_435__.RAST.CDS.1768
   MetaNetX MNXR67456

12. anteisopentadecanoyl-lipoteichoic acid synthesis (n=24), linked, N-acetylglucosamine substituted, EC 2.7.8.-
   Anteisopentadecanoyllipoteichoic acid (n=24), linked, unsubstituted + 24 UDP-N-acetyl-alpha-D-glucosamine(2-) <=> Anteisopentadecanoyllipoteichoic acid (n=24), linked, N-acetyl-D-glucosamine + 24 H+ + 24 UDP  (cytosol)
   Genes: Erwinia_psidii_IBSBF_435__.RAST.CDS.1768
   MetaNetX MNXR67461

13. anteisoheptadecanoyl-lipoteichoic acid synthesis (n=24), linked, N-acetylglucosamine substituted, EC 2.7.8.-
   Anteisoheptadecanoyllipoteichoic acid (n=24), linked, unsubstituted + 24 UDP-N-acetyl-alpha-D-glucosamine(2-) <=> Anteisoheptadecanoyllipoteichoic acid (n=24), linked, N-acetyl-D-glucosamine + 24 H+ + 24 UDP  (cytosol)
   Genes: Erwinia_psidii_IBSBF_435__.RAST.CDS.1768
   MetaNetX MNXR67458

14. isotetradecanoyl-lipoteichoic acid synthesis (n=24), linked, N-acetylglucosamine substituted, EC 2.7.8.-
   Isotetradecanoyllipoteichoic acid (n=24), linked, unsubstituted + 24 UDP-N-acetyl-alpha-D-glucosamine(2-) <=> 24 H+ + Isotetradecanoyllipoteichoic acid (n=24), linked, N-acetyl-D-glucosamine + 24 UDP  (cytosol)
   Genes: Erwinia_psidii_IBSBF_435__.RAST.CDS.1768
   MetaNetX MNXR67459

15. isopentadecanoyl-lipoteichoic acid synthesis (n=24), linked, N-acetylglucosamine substituted, EC 2.7.8.-
   Isopentadecanoyllipoteichoic acid (n=24), linked, unsubstituted + 24 UDP-N-acetyl-alpha-D-glucosamine(2-) <=> 24 H+ + Isopentadecanoyllipoteichoic acid (n=24), linked, N-acetyl-D-glucosamine + 24 UDP  (cytosol)
   Genes: Erwinia_psidii_IBSBF_435__.RAST.CDS.1768
   MetaNetX MNXR67460

16. isohexadecanoyl-lipoteichoic acid synthesis (n=24), linked, N-acetylglucosamine substituted, EC 2.7.8.-
   Isohexadecanoyllipoteichoic acid (n=24), linked, unsubstituted + 24 UDP-N-acetyl-alpha-D-glucosamine(2-) <=> 24 H+ + Isohexadecanoyllipoteichoic acid (n=24), linked, N-acetyl-D-glucosamine + 24 UDP  (cytosol)
   Genes: Erwinia_psidii_IBSBF_435__.RAST.CDS.1768
   MetaNetX MNXR67462

17. isoheptadecanoyl-lipoteichoic acid synthesis (n=24), linked, N-acetylglucosamine substituted, EC 2.7.8.-
   Isoheptadecanoyllipoteichoic acid (n=24), linked, unsubstituted + 24 UDP-N-acetyl-alpha-D-glucosamine(2-) <=> 24 H+ + Isoheptadecanoyllipoteichoic acid (n=24), linked, N-acetyl-D-glucosamine + 24 UDP  (cytosol)
   Genes: Erwinia_psidii_IBSBF_435__.RAST.CDS.1768
   MetaNetX MNXR67457

18. Teichoic acid D-alanine substituted export
   Peptidoglycan polymer (n-1 subunits) + Prenol-45n teichoic acid-alanine substituted <=> glycerol teichoic acid (n=45), linked, D-ala substituted + Undecaprenyl phosphate  (cytosol)
   Genes: unknown gene and Erwinia_psidii_IBSBF_435__.RAST.CDS.40
   MetaNetX MNXR28654

19. UDP-N-acetylglucosamine:undecaprenylphosphate N-acetylglucosamine -1-phosphate transferase, EC 2.7.8.33
   UDP-N-acetyl-alpha-D-glucosamine(2-) + Undecaprenyl phosphate => UMP + Undecaprenyl diphospho N-acetyl-glucosamine  (cytosol)
   Genes: Erwinia_psidii_IBSBF_435__.RAST.CDS.1768
   MetaNetX MNXR81467

20. phospho-N-acetylmuramoyl-pentapeptide-transferase (gamma-glutamate), EC 2.7.8.13
   UDP-N-acetylmuramoyl-L-alanyl-gamma-D-glutamyl-L-lysyl-D-alanyl-D-alanine + Undecaprenyl phosphate => Undecaprenyl-diphospho-N-acetylmuramoyl-L-alanyl-gamma-D-glutamyl-L-lysyl-D-alanyl-D-alanine + UMP  (cytosol)
   Genes: Erwinia_psidii_IBSBF_435__.RAST.CDS.2359
   MetaNetX MNXR55822

21. UDP-N-acetylglucosamine-N-acetylmuramyl-(pentapeptide)pyrophosphoryl-undecaprenol N-acetylglucosamine transferase, EC 2.4.1.227
   Undecaprenyl-diphospho-N-acetylmuramoyl-L-alanyl-gamma-D-glutamyl-L-lysyl-D-alanyl-D-alanine + UDP-N-acetyl-alpha-D-glucosamine(2-) => H+ + Undecaprenyl-diphospho-N-acetylmuramoyl-(N-acetylglucosamine)-L-alanyl-gamma-D-glutamyl-L-lysyl-D-alanyl-D-alanine + UDP  (cytosol)
   Genes: Erwinia_psidii_IBSBF_435__.RAST.CDS.2356
   MetaNetX MNXR55984

22. glutamine synthetase (uaaGgla), EC 6.3.1.2
   ATP + Ammonium + Undecaprenyl-diphospho-N-acetylmuramoyl-(N-acetylglucosamine)-L-alanyl-gamma-D-glutamyl-L-lysyl-D-alanyl-D-alanine => ADP + H+ + phosphate + Undecaprenyl-diphospho-N-acetylmuramoyl-(N-acetylglucosamine)-L-alanyl-D-isoglutaminyl-L-lysyl-D-alanyl-D-alanine  (cytosol)
   Genes: Erwinia_psidii_IBSBF_435__.RAST.CDS.2688
   MetaNetX MNXR83020

23. phospho-N-acetylmuramoyl-pentapeptide-transferase (meso-2,6-diaminopimelate), EC 2.7.8.13
   Undecaprenyl phosphate + UDP-N-acetylmuramoyl-L-alanyl-D-glutamyl-meso-2,6-diaminopimeloyl-D-alanyl-D-alanine => Undecaprenyl-diphospho-N-acetylmuramoyl-L-alanyl-D-glutamyl-meso-2,6-diaminopimeloyl-D-alanyl-D-alanine + UMP  (cytosol)
   Genes: Erwinia_psidii_IBSBF_435__.RAST.CDS.2359
   MetaNetX MNXR4101

24. UDP-N-acetylglucosamine-N-acetylmuramyl-(pentapeptide)pyrophosphoryl-undecaprenol N-acetylglucosamine transferase, EC 2.4.1.227
   UDP-N-acetyl-alpha-D-glucosamine(2-) + Undecaprenyl-diphospho-N-acetylmuramoyl-L-alanyl-D-glutamyl-meso-2,6-diaminopimeloyl-D-alanyl-D-alanine => H+ + Undecaprenyl-diphospho-N-acetylmuramoyl-(N-acetylglucosamine)-L-ala-D-glu-meso-2,6-diaminopimeloyl-D-ala-D-ala + UDP  (cytosol)
   Genes: Erwinia_psidii_IBSBF_435__.RAST.CDS.2356
   MetaNetX MNXR55985

25. glutamine synthetase (uaagmda), EC 6.3.1.2
   ATP + Ammonium + Undecaprenyl-diphospho-N-acetylmuramoyl-(N-acetylglucosamine)-L-ala-D-glu-meso-2,6-diaminopimeloyl-D-ala-D-ala => ADP + H+ + phosphate + Undecaprenyl-diphospho-N-acetylmuramoyl-(N-acetylglucosamine)-L-alanyl-D-glutaminyl-meso-2,6-diaminopimeloyl-D-alanyl-D-alanine  (cytosol)
   Genes: Erwinia_psidii_IBSBF_435__.RAST.CDS.2688
   MetaNetX MNXR83021

26. Peptidoglycan subunit synthesis
   Peptidoglycan polymer (n-1 subunits) + H+ + Undecaprenyl-diphospho-N-acetylmuramoyl-(N-acetylglucosamine)-L-ala-D-glu-meso-2,6-diaminopimeloyl-D-ala-D-ala => Peptidoglycan polymer (n subunits) + CO2 + Undecaprenyl diphosphate  (cytosol)
   Genes: Erwinia_psidii_IBSBF_435__.RAST.CDS.3917 or Erwinia_psidii_IBSBF_435__.RAST.CDS.4870
   MetaNetX MNXR67415

27. undecaprenyl-diphosphatase, EC 3.6.1.27
   H2O + Undecaprenyl diphosphate => H+ + phosphate + Undecaprenyl phosphate  (cytosol)
   Genes: Erwinia_psidii_IBSBF_435__.RAST.CDS.4130
   MetaNetX MNXR55989

28. Teichoic acid glucose substituted export
   Peptidoglycan polymer (n-1 subunits) + Prenol-45n teichoic acid-glucose substituted <=> glycerol teichoic acid (n=45), linked, glucose substituted + Undecaprenyl phosphate  (cytosol)
   Genes: unknown gene and Erwinia_psidii_IBSBF_435__.RAST.CDS.40
   MetaNetX MNXR28653

29. Teichoic acid unsubstituted export
   Peptidoglycan polymer (n-1 subunits) + Prenol-45n teichoic acid <=> glycerol teichoic acid (n=45), linked, unsubstituted + Undecaprenyl phosphate  (cytosol)
   Genes: unknown gene and Erwinia_psidii_IBSBF_435__.RAST.CDS.40
   MetaNetX MNXR28652

30. UDP-N-acetylenolpyruvoylglucosamine reductase, EC 1.1.1.158
   H+ + NADPH + UDP-N-acetyl-3-O-(1-carboxyvinyl)-D-glucosamine => NADP+ + UDP-N-acetylmuramate  (cytosol)
   Genes: Erwinia_psidii_IBSBF_435__.RAST.CDS.4744
   MetaNetX MNXR55988

31. UDP-N-acetylmuramoyl-L-alanine synthetase, EC 6.3.2.8
   L-alanine + ATP + UDP-N-acetylmuramate => ADP + H+ + phosphate + UDP-N-acetylmuramoyl-L-alanine  (cytosol)
   Genes: Erwinia_psidii_IBSBF_435__.RAST.CDS.2355
   MetaNetX MNXR55986

32. UDP-N-acetylmuramoyl-L-alanyl-D-glutamate synthetase, EC 6.3.2.9
   ATP + D-Glutamate + UDP-N-acetylmuramoyl-L-alanine => ADP + H+ + phosphate + UDP-N-acetylmuramoyl-L-alanyl-D-glutamate  (cytosol)
   Genes: Erwinia_psidii_IBSBF_435__.RAST.CDS.2358
   MetaNetX MNXR5205

33. UDP-N-acetylmuramoyl-L-alanyl-D-glutamyl-meso-2,6-diaminopimelate synthetase, EC 6.3.2.13
   meso-2,6-Diaminoheptanedioate + ATP + UDP-N-acetylmuramoyl-L-alanyl-D-glutamate => ADP + H+ + phosphate + UDP-N-acetylmuramoyl-L-alanyl-D-gamma-glutamyl-meso-2,6-diaminopimelate  (cytosol)
   Genes: Erwinia_psidii_IBSBF_435__.RAST.CDS.2361
   MetaNetX MNXR5186

34. UDP-N-acetylmuramoyl-L-alanyl-D-glutamyl-meso-2,6-diaminopimeloyl-D-alanyl-D-alanine synthetase, EC 6.3.2.15
   D-Alanyl-D-alanine + ATP + UDP-N-acetylmuramoyl-L-alanyl-D-gamma-glutamyl-meso-2,6-diaminopimelate => ADP + H+ + phosphate + UDP-N-acetylmuramoyl-L-alanyl-D-glutamyl-meso-2,6-diaminopimeloyl-D-alanyl-D-alanine  (cytosol)
   MetaNetX MNXR5251

35. Undecaprenyl diphosphate synthase, EC 2.5.1.31
   Farnesyl diphosphate + 8 Isopentenyl diphosphate => 8 Diphosphate + Undecaprenyl diphosphate  (cytosol)
   Genes: Erwinia_psidii_IBSBF_435__.RAST.CDS.3891
   MetaNetX MNXR55990

Genes: Erwinia_psidii_IBSBF_435__.RAST.CDS.1768, Erwinia_psidii_IBSBF_435__.RAST.CDS.3288, Erwinia_psidii_IBSBF_435__.RAST.CDS.2688, Erwinia_psidii_IBSBF_435__.RAST.CDS.2583, Erwinia_psidii_IBSBF_435__.RAST.CDS.708, Erwinia_psidii_IBSBF_435__.RAST.CDS.4132, Erwinia_psidii_IBSBF_435__.RAST.CDS.2359, Erwinia_psidii_IBSBF_435__.RAST.CDS.3917, Erwinia_psidii_IBSBF_435__.RAST.CDS.4870, Erwinia_psidii_IBSBF_435__.RAST.CDS.1101, Erwinia_psidii_IBSBF_435__.RAST.CDS.1772, Erwinia_psidii_IBSBF_435__.RAST.CDS.44, Erwinia_psidii_IBSBF_435__.RAST.CDS.3136, Erwinia_psidii_IBSBF_435__.RAST.CDS.40, Erwinia_psidii_IBSBF_435__.RAST.CDS.2361, Erwinia_psidii_IBSBF_435__.RAST.CDS.2356, Erwinia_psidii_IBSBF_435__.RAST.CDS.2358, Erwinia_psidii_IBSBF_435__.RAST.CDS.2355, Erwinia_psidii_IBSBF_435__.RAST.CDS.4744, Erwinia_psidii_IBSBF_435__.RAST.CDS.4130, Erwinia_psidii_IBSBF_435__.RAST.CDS.3891